Vancomycin resistance - Streptomyces auratus
KEGG pathway sauh01502
Organism: Streptomyces auratus (Prokaryotes > Bacteria > Actinomycetota > Streptomyces)
Derived from the reference map by orthology, which does not show that the pathway is active here.
Class: Human Diseases > Drug resistance: antimicrobial

## Genes
SU9_010010: D-alanyl-D-alanine carboxypeptidase family protein [K08641; EC 3.4.13.22]
SU9_025085: D-alanine--D-alanine ligase [K01921; EC 6.3.2.4]
alr (SU9_014595): alanine racemase [K01775; EC 5.1.1.1]
murF (SU9_008330): UDP-N-acetylmuramoyl-tripeptide--D-alanyl-D-alanine ligase [K01929; EC 6.3.2.10]
SU9_008325: phospho-N-acetylmuramoyl-pentapeptide-transferase [K01000; EC 2.7.8.13]
murG (SU9_008310): undecaprenyldiphospho-muramoylpentapeptide beta-N-acetylglucosaminyltransferase [K02563; EC 2.4.1.227]
SU9_024255: UDP-N-acetylglucosamine--N-acetylmuramyl-(pentapeptide) pyrophosphoryl-undecaprenol N-acetylglucosamine transferase [K02563; EC 2.4.1.227]
SU9_009070: endonuclease/exonuclease/phosphatase family protein [K18353]
